# D-Amino acid metabolism - Kingella potus
KEGG pathway kpot00470
Organism: Kingella potus (Prokaryotes > Bacteria > Betaproteobacteria > Kingella)
The steps and any description are KEGG's general ones. This genome's genes are matched to them by orthology.
Class: Metabolism > Metabolism of other amino acids

Reactions:
L-Arginine <=> D-Arginine (R00567, EC 5.1.1.10). Catalysed by amino-acid racemase: LVJ84_07160.
L-Glutamine <=> D-Glutamine (R00579, EC 5.1.1.10). Catalysed by amino-acid racemase: LVJ84_07160.
D-Glutamate => UDP-N-acetylmuramoyl-L-alanyl-D-glutamate. ATP + UDP-N-acetylmuramoyl-L-alanine + D-Glutamate <=> ADP + Orthophosphate + UDP-N-acetylmuramoyl-L-alanyl-D-glutamate (R02783, EC 6.3.2.9). Catalysed by UDP-N-acetylmuramoylalanine--D-glutamate ligase: murD (LVJ84_01765).
L-Serine <=> D-Serine (R00589, EC 5.1.1.10). Catalysed by amino-acid racemase: LVJ84_07160.
L-Ornithine <=> D-Ornithine (R00672, EC 5.1.1.10). Catalysed by amino-acid racemase: LVJ84_07160.
L-Cysteine <=> D-Cysteine (R00903, EC 5.1.1.10). Catalysed by amino-acid racemase: LVJ84_07160.
LL-2,6-Diaminoheptanedioate <=> meso-2,6-Diaminoheptanedioate (R02735, EC 5.1.1.7). Catalysed by diaminopimelate epimerase: dapF (LVJ84_01515).
meso-2,6-Diaminoheptanedioate => L-Lysine. meso-2,6-Diaminoheptanedioate <=> L-Lysine + CO2 (R00451, EC 4.1.1.20). Catalysed by diaminopimelate decarboxylase: lysA (LVJ84_13760).
L-Lysine <=> D-Lysine (R00460, EC 5.1.1.10). Catalysed by amino-acid racemase: LVJ84_07160.
